A KEGG organism pathway
Organism: Alteromonas algae (Prokaryotes > Bacteria > other Gammaproteobacteria > Alteromonas)
Genes are placed on KEGG's reference pathway by orthology. The organism may not use every step.
Only part of this genome's gene assignments is listed here.

## Reaction sequence 1 (genes listed for only part of it)
1. D-Galactose => alpha-D-Galactose. Reaction R10619.
2. alpha-D-Galactose => alpha-D-Galactose 1-phosphate. ATP + alpha-D-Galactose <=> ADP + alpha-D-Galactose 1-phosphate (R01092, EC 2.7.1.6). Catalysed by galactokinase: galK (ACOJRU_01090).
3. alpha-D-Galactose 1-phosphate + UDP-glucose <=> UDP-alpha-D-galactose + D-Glucose 1-phosphate. Reaction R00955.
4. UDP-alpha-D-galactose <=> UDP-glucose. UDP-glucose <=> UDP-alpha-D-galactose (R00291, EC 5.1.3.2). Catalysed by UDP-glucose 4-epimerase: galE (ACOJRU_04165).

## Further reactions
alpha-D-Glucose <=> alpha-D-Glucose 6-phosphate. ATP + alpha-D-Glucose <=> ADP + alpha-D-Glucose 6-phosphate (R01786, EC 2.7.1.2). Catalysed by glucokinase: glk (ACOJRU_10495).
alpha-D-Galactosyl-(1->3)-1D-myo-inositol <=> D-Galactose + myo-Inositol. alpha-D-Galactosyl-(1->3)-1D-myo-inositol + H2O <=> myo-Inositol + D-Galactose (R01194, EC 3.2.1.22). Catalysed by alpha-galactosidase: ACOJRU_01120.
Raffinose => Sucrose. Raffinose + H2O <=> D-Galactose + Sucrose (R01103, EC 3.2.1.22). Catalysed by alpha-galactosidase: ACOJRU_01120.
Melibiose => D-Galactose + D-Glucose. Melibiose + H2O <=> D-Galactose + D-Glucose (R01101, EC 3.2.1.22). Catalysed by alpha-galactosidase: ACOJRU_01120.
Stachyose => D-Galactose + Raffinose. Stachyose + H2O <=> Raffinose + D-Galactose (R03634, EC 3.2.1.22). Catalysed by alpha-galactosidase: ACOJRU_01120.
D-Gal alpha 1->6D-Gal alpha 1->6D-Glucose => Melibiose + D-Galactose. D-Gal alpha 1->6D-Gal alpha 1->6D-Glucose + H2O <=> D-Galactose + Melibiose (R05549, EC 3.2.1.22). Catalysed by alpha-galactosidase: ACOJRU_01120.
D-Glucose 1-phosphate <=> UDP-glucose. UTP + D-Glucose 1-phosphate <=> Diphosphate + UDP-glucose (R00289, EC 2.7.7.9). Catalysed by UTP--glucose-1-phosphate uridylyltransferase: galU (ACOJRU_04220).
D-Glucose 1-phosphate <=> alpha-D-Glucose 6-phosphate (R00959, EC 5.4.2.2). Catalysed by phosphoglucomutase: pgm (ACOJRU_06885).
3-beta-D-Galactosyl-sn-glycerol <=> Glycerol + D-Galactose. 3-beta-D-Galactosyl-sn-glycerol + H2O <=> D-Galactose + Glycerol (R01104, EC 3.2.1.22). Catalysed by alpha-galactosidase: ACOJRU_01120.
Epimelibiose <=> D-Mannose + D-Galactose. Epimelibiose + H2O <=> D-Mannose + D-Galactose (R01329, EC 3.2.1.22). Catalysed by alpha-galactosidase: ACOJRU_01120.
Melibiitol <=> D-Sorbitol + D-Galactose. Melibiitol + H2O <=> D-Sorbitol + D-Galactose (R02926, EC 3.2.1.22). Catalysed by alpha-galactosidase: ACOJRU_01120.

Name of this pathway: Galactose metabolism - Alteromonas algae
KEGG pathway aale00052
Class: Metabolism > Carbohydrate metabolism

## Modules complete in this genome
UDP-Gal biosynthesis, Gal => UDP-Gal (M00554)
